Organism: Erwinia typographi. Proteins placed by automatic annotation (unreviewed entries).

Member: apolipoprotein N-acyltransferase (EC 2.3.1.269). Genes: lnt (NG99_18460, A0A0A3ZXN5)
  N-terminal S-1,2-diacyl-sn-glyceryl-L-cysteinyl-[lipoprotein] + a glycerophospholipid = N-acyl-S-1,2-diacyl-sn-glyceryl-L-cysteinyl-[lipoprotein] + a 2-acyl-sn-glycero-3-phospholipid + H(+) [RHEA:48228]

Pathway: lipoprotein biosynthesis (N-acyl transfer) (protein modification) in Erwinia typographi.
